Quorum sensing - Beta proteobacterium CB
KEGG pathway bprc02024
Organism: Beta proteobacterium CB (Prokaryotes > Bacteria > Betaproteobacteria > unclassified Betaproteobacteria)
Derived from the reference map by orthology, which does not show that the pathway is active here.
Only part of this genome's gene assignments is listed here.
Class: Cellular Processes > Cellular community - prokaryotes

Quorum sensing (QS) is a regulatory system that allows bacteria to share information about cell density and adjust gene expression accordingly. All QS bacteria produce and release chemical signal molecules called autoinducers (AIs) that increase in concentration as a function of cell density. The most commonly studied AIs belong to one of the following three categories: acylated homoserine lactones, also referred to as AI-1, used by Gram-negative bacteria; peptide signals, used by Gram-positive bacteria; and AI-2, used by both Gram-negative and Gram-positive bacteria. QS can be divided into at least 4 steps: production of AIs by the bacterial cell; release of AIs, either actively or passively, into the surrounding environment; recognition of AIs by specific receptors; and leading to changes in gene regulation once they exceed a threshold concentration. The processes controlled by QS include virulence, competence, conjugation, antibiotic production, motility, sporulation, and biofilm formation.

## Genes
D521_1761: 3-deoxy-7-phosphoheptulonate synthase [K01626; EC 2.5.1.54]
D521_0149: anthranilate synthase component I [K01657; EC 4.1.3.27]
D521_0148: anthranilate synthase component II [K01658; EC 4.1.3.27]
D521_0877: long-chain-fatty-acid---CoA ligase [K01897; EC 6.2.1.3]
D521_0353: ABC transporter related protein [K01996]
D521_1791: ABC transporter related protein [K01996]
D521_1175: Inner-membrane translocator [K01998]
D521_0008: Extracellular ligand-binding receptor [K01999]
D521_0179: preprotein translocase, SecA subunit [K03070; EC 7.4.2.8]
D521_1943: Protein-export protein secB [K03071]
D521_0038: preprotein translocase, SecE subunit [K03073]
D521_0745: preprotein translocase, SecG subunit [K03075]
D521_0072: preprotein translocase, SecY subunit [K03076]
D521_0203: Signal recognition particle protein [K03106; EC 3.6.5.4]
D521_1925: Signal recognition particle-docking protein FtsY [K03110]
D521_1772: preprotein translocase, YajC subunit [K03210]
D521_2116: 60 kDa inner membrane insertion protein [K03217]
D521_1071: host factor-I protein [K03666]
D521_0270: diaminohydroxyphosphoribosylaminopyrimidine deaminase / 5-amino-6-(5-phosphoribosylamino)uracil reductase [K11752; EC 3.5.4.26, 1.1.1.193]
D521_0652: outer membrane protein, multidrug efflux system [K18139]
